Nitrate reduction (assimilation) in Alishewanella jeotgali KCTC 22429

Class: Nitrogen metabolism. Proteins placed by automatic annotation (unreviewed entries).

Other members. Genes: AJE_09102 (H3ZEN6)
